Organism: Davidia involucrata
Source: MapMan bin assignment (PLAZA 5.0)

Genes assigned to this bin (8):
Dinv43518, Dinv09312, Dinv43959, Dinv17237, Dinv28334, Dinv12402, Dinv37303, Dinv35309

MapMan bin: RNA biosynthesis > organelle machinery > transcriptional regulation > basal transcription factor (Sigma)
Identifier: 15.6.2.1
Parent bin: RNA biosynthesis > organelle machinery > transcriptional regulation
